Metabolic network metatlas_HumanGEM of Homo sapiens (Human): one group of reactions.

- (MAR03320): 3-oxolaur-6-cis-enoyl-CoA + CoA => 4-cis-decenoyl-CoA + acetyl-CoA [peroxisome]. Genes: MYO5B and ACAA1
- (MAR05139): ATP + histidine + tRNA(his) => AMP + L-histidyl-tRNA(his) + PPi [cytoplasm]. Genes: HARS1
- (MAR12063): GM2 + H2O => GM3 + N-acetylgalactosamine [extracellular region]. Genes: HEXA and HEXB and GM2A
- (MAR12319): 1'-OH-midazolam + H+ + NADPH + O2 => 1,4-Dihydroxy-midazolam + H2O + NADP+ [endoplasmic reticulum]. Genes: CYP3A4 or CYP3A5
- (MAR02779): D-glucitol + NAD+ <=> glucose + H+ + NADH [cytoplasm]
- (MAR03607): 3(S)-hydroxy-11-cis-eicosenoyl-CoA + NADP+ <=> 3-oxo-11-cis-eicosenoyl-CoA + H+ + NADPH [endoplasmic reticulum]. Genes: ELOVL1
- (MAR05093): 3,6,9-Dodecatrienoyl Coenzyme A => 2,6,9-Dodecatrienoyl Coenzyme A [peroxisome]. Genes: EHHADH or ECI2
- (MAR03156): FAD + hexanoyl-CoA => (2E)-hexenoyl-CoA + FADH2 [mitochondrion]. Genes: ACADSB
- (MAR02325): 3-Hydroxystearoyl-ACP => H2O + (2E)-Octadecenoyl-ACP [cytoplasm]. Genes: FASN
- (MAR09798): ATP + 2 D-alanine => ADP + H+ + Pi + D-alanyl-D-alanine [cytoplasm]
- (MAR07247): H2O + heparan sulfate, degradation product 21 => H+ + heparan sulfate, degradation product 22 + sulfate [lysosome]. Genes: IDS
- (MAR03979): H2O + PPi => H+ + 2 Pi [peroxisome]. Genes: PPA2 or PPA1 or LHPP or PRUNE1
- (MAR00669): 1,2-diacylglycerol-LD-PC pool + H2O => 1-acylglycerol-LD-PC pool + H+ + fatty acid pool [cytoplasm]. Genes: AADAC or CEL or DAGLA or DAGLB or LIPC or LIPF or LIPG or PNLIP or PNLIPRP1 or PNLIPRP3 or LIPE or PNPLA2 or PNPLA3 or PNPLA4 or PNLIPRP2
- (MAR03207): UDP-glucuronate + 2-Hydroxyamino-3,8-Dimethylimidazo[4,5-F]Quinoxaline => H+ + UDP + 2-Hydroxyamino-Meiqx-N2-(Beta-1-Glucosiduronyl)-2-Hydroxyamino-3,8-Dimethylimidazo[4,5-F]Quinoxaline [endoplasmic reticulum]. Genes: UGT1A10 or UGT1A1 or UGT1A3 or UGT1A4 or UGT1A5 or UGT1A6 or UGT1A7 or UGT1A9 or UGT2B4 or UGT2B7 or UGT2B10 or UGT2B11 or UGT2B15 or UGT2B17 or UGT2B28
- (MAR10987): arginine + D-alanyl-D-alanine <=> H2O + Arginyl-Alanyl-Alanine [cytoplasm]
- (MAR03767): 4-methyl-2-oxopentanoate + CoA + NAD+ => CO2 + isovaleryl-CoA + NADH [mitochondrion]. Genes: BCKDHA and BCKDHB and TMEM91
- (MAR07547): chondroitin sulfate D (GlcNAc6S-GlcA2S), degradation product 4 + H2O => chondroitin sulfate D (GlcNAc6S-GlcA2S), degradation product 5 + H+ + sulfate [lysosome]. Genes: GLB1 and GALNS and NEU1 and CTSA
- (MAR06429): 13-hydroxy-alpha-tocotrienol + H+ + 2 NADPH + 2 O2 => 13-carboxy-alpha-tocotrienol + 3 H2O + 2 NADP+ [endoplasmic reticulum]. Genes: CYP4F8 or CYP4F11 or CYP4F2 or CYP4F3 or CYP4F22
- (MAR01404): 8-peroxy-docosahexaenoate + H+ <=> DHA + O2- [cytoplasm]
- (MAR02899): (4Z,7Z,10Z,13Z,16Z)-docosapentaenoylcarnitine + CoA <=> (4Z,7Z,10Z,13Z,16Z)-docosapentaenoyl-CoA + L-carnitine [endoplasmic reticulum]. Genes: CRAT
- (MAR00964): 5(S)-HETE + 2 H+ + O2 => H2O + leukotriene B4 [mitochondrion]. Genes: ALOX12
- (MAR04316): D-glucitol + NADP+ <=> glucose + H+ + NADPH [cytoplasm]. Genes: AKR1B10 or AKR1B1
- (MAR12414): H+ + NADPH + O2 + fluvastatin => H2O + NADP+ + 5-hydroxy-fluvastatin [endoplasmic reticulum]. Genes: CYP2C9 or CYP2C8 or CYP2D6 or CYP3A4
- (MAR06567): 1D-myo-inositol-1,3,4-trisphosphate + ATP => 1D-myo-inositol-1,3,4,6-tetrakisphosphate + ADP + H+ [cytoplasm]. Genes: ITPK1
- (MAR05158): 303 ATP + 5 glycyl-tRNA(gly) + 304 H2O + 7 L-alanyl-tRNA(ala) + 2 L-arginyl-tRNA(arg) + L-asparaginyl-tRNA(asn) + 4 L-aspartyl-tRNA(asp) + 8 L-glutaminyl-tRNA(gln) + 8 L-glutamyl-tRNA(glu) + L-isoleucyl-tRNA(ile) + 15 L-leucyl-tRNA(leu) + 6 L-lysyl-tRNA(lys) + 3 L-methionyl-tRNA(met) + 4 L-phenylalanyl-tRNA(phe) + 5 L-prolyl-tRNA(pro) + 9 L-seryl-tRNA(ser) + 10 L-threonyl-tRNA(thr) + L-tryptophanyl-tRNA(trp) + 5 L-tyrosyl-tRNA(tyr) + 7 L-valyl-tRNA(val) => 303 ADP + apoC2 + 400 H+ + 303 Pi + 7 tRNA(ala) + 2 tRNA(arg) + tRNA(asn) + 4 tRNA(asp) + 8 tRNA(gln) + 8 tRNA(glu) + 5 tRNA(gly) + tRNA(ile) + 15 tRNA(leu) + 6 tRNA(lys) + 3 tRNA(met) + 4 tRNA(phe) + 5 tRNA(pro) + 9 tRNA(ser) + 10 tRNA(thr) + tRNA(trp) + 5 tRNA(tyr) + 7 tRNA(val) [cytoplasm]. Genes: APOC2
- (MAR04791): alanine + glyoxalate => glycine + pyruvate [peroxisome]. Genes: AGXT
- (MAR07318): (alpha-D-mannosyl)6-beta-D-mannosyl-diacetylchitobiosyl-L-asparagine (protein) (B2) + H2O => (alpha-D-mannosyl)5-beta-D-mannosyl-diacetylchitobiosyl-L-asparagine (protein) (B2) + mannose [Golgi apparatus]. Genes: MAN1A1 or MAN1A2 or MAN1B1 or MAN1C1
- (MAR03723): cholesterol-ester-5,8,11,14,17-eico + H2O => cholesterol + EPA + H+ [endoplasmic reticulum]. Genes: CEL or LIPA
- (MAR06789): H2O + O2 + tyramine => 4-hydroxyphenylacetaldehyde + H+ + H2O2 + NH3 [cytoplasm]. Genes: MAOB or AOC1 or AOC2 or AOC3 or MAOA
- (MAR02738): 13,16,19-docosatrienoylcarnitine + CoA <=> 13,16,19-docosatrienoyl-CoA + L-carnitine [mitochondrion]. Genes: CPT2 or CRAT
- (MAR08049): H+ + NADPH + O2 + paclitaxel => 6-hydroxypaclitaxel + H2O + NADP+ [cytoplasm]. Genes: CYP2C8
- (MAR10447): PAPS + Chenodeoxycholate => H+ + PAP + sulfochenodeoxycholate [cytoplasm]. Genes: SULT2A1
- (MAR10993): arginine + cysteine + glycine <=> 2 H2O + Arginyl-Cystinyl-Glycine [cytoplasm]
- (MAR01424): 11-hydroperoxy-H4-neuroprostane + ascorbate <=> 11-hydroxy-E4-neuroprostane + dehydroascorbic acid + H2O [cytoplasm]
- (MAR05177): CoA + FAD + H2O + NAD+ + 5,8,11-Tetradecatrienoyl Coenzyme A => acetyl-CoA + FADH2 + H+ + NADH + 3,6,9-Dodecatrienoyl Coenzyme A [mitochondrion]. Genes: ACADVL and HADHA and HADHB
- (MAR07597): alkyl-glycerone-3-phosphate + 2 H+ + NADPH + fatty acid pool => 2-acyl-1-alkyl-sn-glycero-3-phosphate + H2O + NADP+ [cytoplasm]
- (MAR03552): cholesterol-ester-ol + H2O => cholesterol + H+ + oleate [lysosome]. Genes: CEL or LIPA
- (MAR01416): 2 DHA + 3 O2 => 14-peroxy-docosahexaenoate + 17-hydroperoxy-H4-neuroprostane + H+ [cytoplasm]
- (MAR06705): 4-hydroxy-all-trans-retinoate + UDP-glucuronate => H+ + rac-4-hydroxy-4-O-(beta-D-glucuronide)-all-trans-retinoate + UDP [endoplasmic reticulum]. Genes: UGT2A1 or UGT1A10 or UGT1A1 or UGT1A3 or UGT1A4 or UGT1A5 or UGT1A6 or UGT1A7 or UGT1A8 or UGT1A9 or UGT2A3 or UGT2B4 or UGT2B7 or UGT3A1 or UGT3A2 or UGT2B10 or UGT2B11 or UGT2B15 or UGT2B17 or UGT2B28
- (MAR07391): 2 H2O + keratan sulfate I, degradation product 12 => H+ + keratan sulfate I, degradation product 14 + N-acetylglucosamine + sulfate [lysosome]. Genes: HEXA or HEXB or HEXD
- (MAR00534): linoleoyl-CoA + sn-glycerol-3-phosphate => 1-acylglycerol-3P-lin + CoA [cytoplasm]. Genes: GPAT2 or GPAT3 or GPAM or GPAT4
- (MAR04068): ATP + pyridoxamine => ADP + H+ + pyridoxamine-phosphate [cytoplasm]. Genes: PDXK
- (MAR02556): glutamate + leukotriene D5 <=> H2O + leukotriene C5 [cytoplasm]. Genes: GGT1 or GGT2P or GGT5 or GGT6 or GGT7 or GGTLC2 or GGTLC3
- (MAR03973): GSH + prostaglandin A2 <=> S-(PGA2)-glutathione [endoplasmic reticulum]. Genes: MGST1 or MGST2 or MGST3
- (MAR03146): 3-oxodecanoyl-CoA + CoA => acetyl-CoA + octanoyl-CoA [mitochondrion]. Genes: HADHA and HADHB and ACAA2
- (MAR00337): (15Z)-tetracosenoyl-CoA + AMP + PPi <=> ATP + CoA + nervonic acid [cytoplasm]. Genes: SLC27A2 or ACSL1 or ACSBG1 or ACSBG2 or ACSL3 or ACSL4 or ACSL5 or ACSL6 or MEIKIN
- (MAR09947): H2O + Cholesteryl Docosahexanoate, Cholesterol-Ester (22:6, Delta 4,7,10,13,16,19) => cholesterol + DHA + H+ [lysosome]. Genes: CEL or LIPA
- (MAR02868): (7Z,10Z,13Z,16Z,19Z)-docosapentaenoylcarnitine + CoA <=> (7Z,10Z,13Z,16Z,19Z)-docosapentaenoyl-CoA + L-carnitine [endoplasmic reticulum]. Genes: CRAT
- (MAR00885): type II A antigen + UDP-galactose => G00057 + H+ + UDP [cytoplasm]
- (MAR07870): dADP + UDP <=> dATP + UMP [nucleus]. Genes: CMPK1
- (MAR01550): 4alpha-formyl-5alpha-cholesta-8-en-3beta-ol + H+ + NADPH + O2 => 4alpha-carboxy-5alpha-cholesta-8-en-3beta-ol + H2O + NADP+ [cytoplasm]. Genes: FAXDC2 or MSMO1
- (MAR04288): AKG + H+ + lysine + NADPH => H2O + NADP+ + saccharopine [mitochondrion]. Genes: AASS
- (MAR08691): dolichyl-diphosphate + H2O => dolichyl-phosphate + H+ + Pi [endoplasmic reticulum]. Genes: DOLPP1
- (MAR06763): dopamine + SAM => 3-methoxytyramine + H+ + SAH [cytoplasm]. Genes: COMT or TOMT or LRRC51
- (MAR08804): ATP + D-myo-inositol-1,4,5-trisphosphate => 1D-myo-inositol-1,4,5,6-tetrakisphosphate + ADP + H+ [nucleus]. Genes: IPMK
- (MAR06488): 7-carboxy-alpha-chromanol + ATP + CoA + 2 H2O + NAD+ + O2 => 5-carboxy-alpha-chromanol + acetyl-CoA + AMP + 2 H+ + H2O2 + NADH + PPi [mitochondrion]
- (MAR03325): 1-phosphatidyl-1D-myo-inositol-3-phosphate + ATP => ADP + H+ + phosphatidylinositol-3,5-bisphosphate [endoplasmic reticulum]. Genes: PIP4K2A or PIP4K2B or PIP4K2C
- (MAR04665): 5,10-methenyl-THF + H2O => 5-formyl-THF + H+ [mitochondrion]. Genes: DLD and GCSH and GLDC and AMT
- (MAR12796): SAH + Nitropyridine metabolite of nifedipine => SAM + acid metabolite of nifedipine [endoplasmic reticulum]
- (MAR08498): acetone + H+ + NADPH + O2 => H2O + hydroxyacetone + NADP+ [cytoplasm]. Genes: CYP2E1
- (MAR02921): (9Z,12Z,15Z,18Z,21Z)-tetracosapentaenoylcarnitine + CoA <=> (9Z,12Z,15Z,18Z,21Z)-tetracosapentaenoyl-CoA + L-carnitine [cytoplasm]. Genes: CPT1C or CPT1A or CPT1B
- (MAR01233): 10,11-dihydro-12-oxo-LTB4 + H+ + NADPH => 10,11-dihydro-LTB4 + NADP+ [peroxisome]. Genes: CBR1 or CBR3 or DHRS4
- (MAR01553): cholestenol => lathosterol [cytoplasm]. Genes: EBP
- (MAR08072): 2-deoxy-D-ribose-1-phosphate + H2O => deoxyribose + Pi [cytoplasm]
- (MAR10062): 0.0721 glycyl-tRNA(gly) + 0.0801 L-alanyl-tRNA(ala) + 0.0512 L-arginyl-tRNA(arg) + 0.0375 L-asparaginyl-tRNA(asn) + 0.0556 L-aspartyl-tRNA(asp) + 0.0183 L-cysteinyl-tRNA(cys) + 0.0428 L-glutaminyl-tRNA(gln) + 0.0783 L-glutamyl-tRNA(glu) + 0.0228 L-histidyl-tRNA(his) + 0.0442 L-isoleucyl-tRNA(ile) + 0.0911 L-leucyl-tRNA(leu) + 0.0719 L-lysyl-tRNA(lys) + 0.0222 L-methionyl-tRNA(met) + 0.0368 L-phenylalanyl-tRNA(phe) + 0.051 L-prolyl-tRNA(pro) + 0.0661 L-seryl-tRNA(ser) + 0.0535 L-threonyl-tRNA(thr) + 0.0098 L-tryptophanyl-tRNA(trp) + 0.0281 L-tyrosyl-tRNA(tyr) + 0.0667 L-valyl-tRNA(val) => biomass + 0.0801 tRNA(ala) + 0.0512 tRNA(arg) + 0.0375 tRNA(asn) + 0.0556 tRNA(asp) + 0.0183 tRNA(cys) + 0.0428 tRNA(gln) + 0.0783 tRNA(glu) + 0.0721 tRNA(gly) + 0.0228 tRNA(his) + 0.0442 tRNA(ile) + 0.0911 tRNA(leu) + 0.0719 tRNA(lys) + 0.0222 tRNA(met) + 0.0368 tRNA(phe) + 0.051 tRNA(pro) + 0.0661 tRNA(ser) + 0.0535 tRNA(thr) + 0.0098 tRNA(trp) + 0.0281 tRNA(tyr) + 0.0667 tRNA(val) + protein_pool_biomass [cytoplasm]
- (MAR08500): H+ + hydroxyacetone + NADPH => NADP+ + propane-1,2-diol [cytoplasm]. Genes: AKR1A1 or AKR1B1 or AKR7A2
- (MAR03096): (S)-hydroxyoctanoyl-CoA + NAD+ => 3-oxooctanoyl-CoA + H+ + NADH [peroxisome]. Genes: HSD17B4 and EHHADH and ACAA1
- (MAR07261): dolichyl-phosphate + H2O => dolichol + Pi [endoplasmic reticulum]. Genes: ALG10
- (MAR11368): estradiol-17beta + H+ + NADPH + O2 => estriol + H2O + NADP+ [endoplasmic reticulum]
- (MAR08052): H+ + NADPH + O2 + tolbutamide => 4-hydroxy-tolbutamide + H2O + NADP+ [cytoplasm]. Genes: CYP2C9
- (MAR07395): 2 H2O + keratan sulfate I, degradation product 15 => H+ + keratan sulfate I, degradation product 17 + N-acetylglucosamine + sulfate [lysosome]. Genes: HEXA or HEXB or HEXD
- (MAR11170): alanine + arginine + tryptophan <=> 2 H2O + Tryptophanyl-Arginyl-Alanine [cytoplasm]
- (MAR12066): GD1a + H2O => N-acetylneuraminate + Ganglioside Gm1 [cytoplasm]. Genes: NEU2
- (MAR03293): 3-oxolaur-6-cis-enoyl-CoA + CoA => 4-cis-decenoyl-CoA + acetyl-CoA [mitochondrion]. Genes: HADHA and HADHB and ACAA2
- (MAR00852): CMP-N-acetylneuraminate + GM1 => CMP + GD1b + H+ [cytoplasm]. Genes: ST8SIA1
- (MAR01183): 3(S),6(R)-dihydroxy-tetradec-(8Z)-enoate + NAD+ => 3-oxo-6(R)-hydroxy-tetradec-8-cis-enoate + H+ + NADH [mitochondrion]. Genes: HADHA and HSD17B10 and HADH
- (MAR02370): myristoyl-CoA + ubiquinone => (2E)-tetradecenoyl-CoA + ubiquinol [mitochondrion]. Genes: ACOX1 or ACOX3
- (MAR01100): leukotriene B4 + NAD+ => 12-keto-LTB4 + H+ + NADH [cytoplasm]. Genes: CBR1 or CBR3 or DHRS4
- (MAR07029): GSH + trichloroethene => hydrochloride + S-(1,2-dichlorovinyl)glutathione [cytoplasm]. Genes: GSTA1 or GSTA3 or GSTT2 or GSTA2 or GSTA4 or GSTA5 or GSTK1 or GSTM1 or GSTM2 or GSTM3 or GSTM4 or GSTM5 or GSTO1 or GSTO2 or GSTP1 or MGST1 or MGST2 or MGST3
- (MAR08278): lactoneotetraosylceramide + UDP-N-acetylglucosamine => H+ + nLc5Cer + UDP [Golgi apparatus]. Genes: B3GNT2
- (MAR02077): 4-hydroxyestrone + H+ + H2O2 <=> estrone-3,4-semiquinone + 2 H2O [lysosome]. Genes: PRDX6 or EPX or LPO or MPO or TPO
- (MAR03367): (S)-3-hydroxypalmitoleoyl-CoA + NAD+ => 3-oxopalmitoleoyl-CoA + H+ + NADH [peroxisome]. Genes: HSD17B4 and EHHADH and ACAA1
- (MAR02561): 15(R)-HEPE + O2 => 5(S),6(S)-epoxy-15(R)-HEPE + H2O [cytoplasm]. Genes: ALOX5
- (MAR03764): H+ + NADH + 24-Oxo-25(R)-Trihydroxycoprostanoyl Coenzyme A <=> NAD+ + 24(R),25(R)-Varanoyl Coenzyme A [peroxisome]. Genes: EHHADH or HSD17B4
- (MAR02460): 9(10)-EpOME + H2O <=> 9,10-hydroxyoctadec-12(Z)-enoate [endoplasmic reticulum]. Genes: EPHX1 or EPHX2
- (MAR01379): delta-12-prostaglandin J2 + GSH <=> S-(9-deoxy-delta9,12-PGD2)-glutathione [cytoplasm]. Genes: GSTA1 or GSTA3 or GSTT2 or GSTA2 or GSTA4 or GSTA5 or GSTK1 or GSTM1 or GSTM2 or GSTM3 or GSTM4 or GSTM5 or GSTO1 or GSTO2 or GSTP1 or GSTT2B or HPGDS or GSTZ1 or MGST1 or MGST2 or MGST3 or PTGES
- (MAR08710): 13-cis-retinal + H+ + NADH <=> 13-cis-retinol + NAD+ [cytoplasm]. Genes: RDH5
- (MAR00685): fatty acid-LD-TG1 pool (liver tissue) => 0.0001 (10Z)-heptadecenoic acid + 0.0001 (11Z,14Z)-eicosadienoic acid + 0.0001 (11Z,14Z,17Z)-eicosatrienoic acid + 0.0001 (13Z)-eicosenoic acid + 0.0001 (13Z)-octadecenoic acid + 0.0001 (13Z,16Z)-docosadienoic acid + 0.0001 (4Z,7Z,10Z,13Z,16Z)-DPA + 0.0001 (6Z,9Z)-octadecadienoic acid + 0.0001 (6Z,9Z,12Z,15Z,18Z)-TPA + 0.0001 (6Z,9Z,12Z,15Z,18Z,21Z)-THA + 0.0001 (7Z)-octadecenoic acid + 0.0001 (7Z)-tetradecenoic acid + 0.0001 (9E)-tetradecenoic acid + 0.0001 (9Z,12Z,15Z,18Z)-TTA + 0.0001 (9Z,12Z,15Z,18Z,21Z)-TPA + 0.0001 10,13,16,19-docosatetraenoic acid + 0.0001 10,13,16-docosatriynoic acid + 0.0001 12,15,18,21-tetracosatetraenoic acid + 0.0001 13,16,19-docosatrienoic acid + 0.0001 7-palmitoleic acid + 0.0001 8,11-eicosadienoic acid + 0.0001 9-eicosenoic acid + 0.0001 9-heptadecylenic acid + 0.0001 adrenic acid + 0.0024 arachidonate + 0.0001 behenic acid + 0.0001 cerotic acid + 0.0001 cis-cetoleic acid + 0.0001 cis-erucic acid + 0.0001 cis-gondoic acid + 0.0208 cis-vaccenic acid + 0.0005 DHA + 0.0013 dihomo-gamma-linolenate + 0.0017 DPA + 0.0001 eicosanoate + 0.0001 elaidate + 0.0013 EPA + 0.0048 gamma-linolenate + 0.0001 henicosanoic acid + 0.0001 lauric acid + 0.0001 lignocerate + 0.0741 linoleate + 0.0037 linolenate + 0.0001 margaric acid + 0.0001 mead acid + 0.0096 myristic acid + 0.0001 nervonic acid + 0.0001 nonadecylic acid + 0.122 oleate + 0.0001 omega-3-arachidonic acid + 0.64 palmitate + 0.0286 palmitolate + 0.0001 pentadecylic acid + 0.0001 physeteric acid + 0.082 stearate + 0.0028 stearidonic acid + 0.0001 tricosanoic acid + 0.0001 tridecylic acid + 0.0001 ximenic acid [cytoplasm]
- (MAR00223): H2O + palmitoyl-CoA => CoA + H+ + palmitate [cytoplasm]. Genes: ACOT1 or ACOT2 or ACOT4 or ACOT6 or BAAT or ACOT7
- (MAR01624): 3alpha,7alpha,12alpha-trihydroxy-5beta-cholestanate + ATP + CoA => 25(R)THCA-CoA + AMP + PPi [endoplasmic reticulum]. Genes: SLC27A2 or SLC27A5
- (MAR04602): dGMP + H2O => deoxyguanosine + Pi [cytoplasm]. Genes: NT5C or NT5M or NT5C1A or NT5C1B or NT5C3A or NT5C3B or NT5C2 or NT5E or NT5C1B-RDH14 or ACP3 or RBAK
- (MAR12744): H2O + ibuprofen-CoA-S form => CoA + H+ + ibuprofen-S [cytoplasm]. Genes: ACOT2 or ACOT4 or ACOT11 or ACOT8
- (MAR06988): 2 H+ + H2O2 + 2 iodide => 2 H2O + iodine [cytoplasm]. Genes: TPO
- (MAR13003): H2O + NAD+ + UDP-glucuronate => CO2 + NADH + udp-ribose [cytoplasm]
- (MAR04606): 4-aminobutyrate + ATP + histidine => AMP + H+ + homocarnosine + PPi [cytoplasm]. Genes: CARNS1
- (MAR12188): 3alpha,12alpha-dihydroxy-5beta-cholanate + UDP-glucuronate => UDP + Deoxycholic acid-24glucuronide, CDA-24G [endoplasmic reticulum]. Genes: UGT2A1 or UGT2B7
- (MAR11119): glutamine + 2 phenylalanine <=> 2 H2O + Phenylalanyl-Glutaminyl-Phenylalanine [cytoplasm]
- (MAR01110): 12-oxo-20-hydroxy-LTB4 + H+ + NADPH + O2 => 12-oxo-20-dihydroxy-LTB4 + H2O + NADP+ [endoplasmic reticulum]. Genes: CYP4F8 or CYP4F11 or CYP4F2 or CYP4F3 or CYP4F22
- (MAR04664): PRPP + xanthine => PPi + xanthosine-5-phosphate [cytoplasm]. Genes: HPRT1
- (MAR01944): H+ + NADPH + O2 + pregnenolone => 17alpha-hydroxypregnenolone + H2O + NADP+ [cytoplasm]. Genes: CYP17A1
- (MAR06846): ATP + CoA + succinate => AMP + PPi + succinyl-CoA [cytoplasm]
- (MAR00010): 1-acylglycerol-VLDL pool + H2O => fatty acid-VLDL pool + glycerol [cytoplasm]. Genes: ABHD12 or ABHD6 or MGLL
- (MAR10124): glycine + hyodeoxycholoyl-CoA => CoA + H+ + glycohyodeoxycholic acid [cytoplasm]
- (MAR08668): CoA + GTP + mesaconate <=> GDP + mesaconyl-CoA + Pi [mitochondrion]. Genes: (SUCLG1 and SUCLA2) or (SUCLG1 and SUCLG2)
- (MAR07047): bromobenzene-3,4-dihydrodiol => 4-bromocatechol + 2 H+ [cytoplasm]
- (MAR07060): 4-(n-nitrosomethylamino)-1-(3-pyridyl)-1-butanone + H+ + NADPH + O2 => 4-[(hydroxymethyl)nitrosoamino]-1-(3-pyridinyl)-1-butanone + H2O + NADP+ [cytoplasm]. Genes: CYP2C9 or CYP3A7 or CYP1A1 or CYP1B1 or CYP2C8 or CYP2C18 or CYP2C19 or CYP3A43 or CYP3A4 or CYP3A5 or CYP3A7-CYP3A51P
- (MAR04263): H2O + NAD+ => AMP + 2 H+ + nicotinamide D-ribonucleotide [cytoplasm]. Genes: NUDT12
- (MAR02354): 3-oxo-11cis-docosenoyl-CoA + H+ + NADPH => 3(S)-hydroxy-11-cis-docosenoyl-CoA + NADP+ [cytoplasm]. Genes: HSD17B12
- (MAR12417): H+ + NADPH + O2 + Gliclazide => H2O + NADP+ + 6-alpha-OH-gliclazide [endoplasmic reticulum]
- (MAR04456): citrate <=> isocitrate [mitochondrion]. Genes: ACO1 or ACO2
- (MAR03871): ATP + dephospho-CoA => ADP + CoA + H+ [cytoplasm]. Genes: COASY
- (MAR06563): ATP + D-myo-inositol-1,4,5-trisphosphate => 1D-myo-inositol-1,3,4,5-tetrakisphosphate + ADP + H+ [cytoplasm]. Genes: ITPKA or ITPKB or ITPKC
- (MAR07429): beta-1,4-mannose-N-acetylglucosamine + H2O => mannose + N-acetylglucosamine [lysosome]. Genes: MANBA
- (MAR00006): VLDL => 10385 TAG-VLDL pool + VLDL remnant [extracellular region]. Genes: LPL or ABHD12 or ABHD6 or MGLL or GPIHBP1 or HSPG2 or SDC1
- (MAR00405): AMP + dihomo-gamma-linolenoyl-CoA + PPi <=> ATP + CoA + dihomo-gamma-linolenate [cytoplasm]. Genes: SLC27A2 or ACSL1 or ACSBG1 or ACSBG2 or ACSL3 or ACSL4 or ACSL5 or ACSL6 or MEIKIN
- (MAR03755): 3-hydroxyisobutyryl-CoA + H2O => 3-hydroxyisobutyrate + CoA + H+ [mitochondrion]. Genes: HIBCH
- (MAR08159): CMP-N-acetylneuraminate + sialyl-galactosylgloboside => CMP + H+ + sialyl(2,3)-sialyl(2,6)-galactosylgloboside [Golgi apparatus]. Genes: ST6GALNAC2
- (MAR01303): 3 H+ + O2 + omega-COOH-tetranor-LTE3-CoA => (13E)-tetranor-16-oxo-16-CoA-LTE4 + H2O2 [peroxisome]. Genes: ACOX1 or ACOX3
- (MAR08181): CMP-N-acetylneuraminate + GT1b => CMP + GQ1b + H+ [Golgi apparatus]. Genes: ST8SIA5
- (MAR01231): 10,11-dihydro-12-oxo-LTB4 + H+ + NADPH => 10,11-dihydro-LTB4 + NADP+ [cytoplasm]. Genes: CBR1 or CBR3 or DHRS4
- (MAR05377): CoA + H2O + NAD+ + O2 + 13-Docosenoyl Coenzyme A => acetyl-CoA + H+ + H2O2 + NADH + 11-Eicosenoyl Coenzyme A [peroxisome]. Genes: ACOX1 and HSD17B4 and EHHADH and ACAA1
- (MAR08497): H+ + methylglyoxal + NADPH => hydroxyacetone + NADP+ [cytoplasm]. Genes: AKR1A1 or AKR1B1 or AKR7A2
- (MAR01017): 15(S)-HPETE + O2 => 5,6-epoxytetraene + H2O2 [endoplasmic reticulum]. Genes: ALOX5
- (MAR03609): (11Z)-eicosenoyl-CoA + NADP+ <=> H+ + NADPH + trans,cis-2,11-eicosadienoyl-CoA [endoplasmic reticulum]. Genes: ELOVL1
- (MAR09958): sn-glycerol-3-phosphate <=> Glycerol 2-Phosphate [cytoplasm]
- (MAR02545): 5(S)-HEPE + H2O <=> 5(S)-HpEPE + 2 H+ [cytoplasm]
- (MAR03556): cholesterol-ester-7-octade + H2O => (7Z)-octadecenoic acid + cholesterol + H+ [lysosome]. Genes: CEL or LIPA
- (MAR07912): 10-formyl-THF-glu(6) + ATP + glutamate => 10-formyl-THF-glu(7) + ADP + H+ + Pi [cytoplasm]. Genes: FPGS
- (MAR02454): 3,4-epoxynonanal <=> 4-hydroxy-2-nonenal [cytoplasm]
- (MAR04423): H2O + O2 + putrescine => 4-aminobutanal + H+ + H2O2 + NH3 [extracellular region]. Genes: AOC1 or AOC2 or AOC3
- (MAR01255): (18E)-20-oxo-20-CoA-LTB4 + H2O => 20-CoA-20-oxo-18r-hydroxy-LTB4 [mitochondrion]. Genes: HADHA and ECHS1 and EHHADH
- (MAR02131): 23s,25-dihydroxyvitamin D3 + H+ + NADH + O2 => 23S,25,26-trihydroxyvitamin D3 + H2O + NAD+ [cytoplasm]. Genes: COQ6 or CYP2E1 or CYP4V2
- (MAR03269): H+ + NADH + 3-Oxolaur-Cis-5-Enoyl Coenzyme A <=> NAD+ + 3(S)-3-Hydroxydodecen-(5Z)-Oyl Coenzyme A [mitochondrion]. Genes: HSD17B10 or HADH or EHHADH or HADHA or HADHB or HSD17B4
- (MAR00985): arachidonate + O2 => 15(S)-HPETE [nucleus]. Genes: ALOX15 or ALOX15B
- (MAR04015): noradrenaline => 5 H+ + noradrenochrome [endoplasmic reticulum]
- (MAR04179): CMP + H2O => cytidine + Pi [extracellular region]. Genes: NT5C or NT5M or NT5C1A or NT5C1B or NT5C3A or NT5C3B or NT5C2 or NT5E or NT5C1B-RDH14 or ACP3 or RBAK
- (MAR06652): 9-cis-retinal + H2O + NAD+ <=> 9-cis-retinoate + 2 H+ + NADH [endoplasmic reticulum]. Genes: ALDH1A1 or ALDH1A2
- (MAR06448): 11-carboxy-gamma-tocotrienol + ATP + CoA + 2 H2O + NAD+ + O2 => 9-carboxy-gamma-tocotrienol + acetyl-CoA + AMP + 2 H+ + H2O2 + NADH + PPi [mitochondrion]. Genes: SLC27A1 or SLC27A4 or SLC27A2 or ACOT1 or ACOT2 or ACOT4 or BAAT or ACOT7 or HSD17B10 or HADH or ACOX1 or ACOX3 or HADHA or HADHB or ECHS1 or ACAA1 or ACAA2 or SLC27A3 or ACSF3 or ACOT8 or ACSF2 or AASDH or AMACR or DECR2 or DECR1 or HSD17B4 or ECI1 or ECI2
- (MAR01394): prostaglandin E1 <=> prostaglandin H1 [cytoplasm]. Genes: PTGES or PTGES2 or PTGES3
- (MAR02560): 15(R)-HEPE + H2O <=> 15(R)-HpEPE + 2 H+ [cytoplasm]
- (MAR11506): (R)-mevalonate + H+ => H2O + Mevalonate-Lactone [cytoplasm]
- (MAR07607): 1-(1-alkenyl)-sn-glycero-3-phosphoethanolamine + H+ + H2O => 1-(1-alkenyl)-sn-glycero-3-phosphate + ethanolamine [cytoplasm]. Genes: ENPP2
- (MAR04639): CoA + 3-Hydroxyoctadecanoyl Carnitine <=> L-carnitine + (S)-3-Hydroxyoctadecanoyl Coenzyme A [cytoplasm]. Genes: CPT1C or CPT1A or CPT1B
- (MAR08342): H+ + L-xylulose + NADH <=> L-arabitol + NAD+ [cytoplasm]
- (MAR12360): H+ + 2 NADPH + 2 O2 + pravastatin => 2 H2O + 2 NADP+ + 3'-alpha,5'beta-dihydroxy-pravastatin / 3'-alpha5'beta6'beta-trihydroxy pravastatin [endoplasmic reticulum]. Genes: CYP3A4
- (MAR07132): ATP + H2O + selenide => AMP + Pi + selenophosphate [cytoplasm]. Genes: SEPHS1 or SEPHS2
- (MAR04255): deamido-NAD + H2O => AMP + 2 H+ + nicotinate ribonucleotide [cytoplasm]. Genes: ENPP3 or ENPP1 or NUDT12
- (MAR03243): 3-oxo-13-cis-eicosenoyl-CoA + CoA => acetyl-CoA + cis-vaccenoyl-CoA [mitochondrion]. Genes: HADHA and HADHB and ACAA2
- (MAR07010): 1,4-dihydroxynaphthalene => 1,4-naphthoquinone + 2 H+ [cytoplasm]
- (MAR02990): 13,16,19-docosatrienoic acid + ATP + CoA <=> 13,16,19-docosatrienoyl-CoA + AMP + PPi [endoplasmic reticulum]. Genes: SLC27A2 or ACSL1 or ACSBG1 or ACSBG2 or ACSL3 or ACSL4 or ACSL5 or ACSL6 or MEIKIN
- (MAR01380): glycogenin G4G4 + H2O => glucose + glycogenin G7 [cytoplasm]. Genes: AGL
- (MAR02510): (6Z,9Z,12Z,15Z,18Z,21Z)-tetracosahexaenoyl-CoA + O2 => delta2-THA-CoA + H2O2 [peroxisome]. Genes: ACOX1 or ACOX3
- (MAR02954): AMP + heptadecanoyl-CoA + PPi <=> ATP + CoA + margaric acid [endoplasmic reticulum]. Genes: SLC27A2 or ACSL1 or ACSBG1 or ACSBG2 or ACSL3 or ACSL4 or ACSL5 or ACSL6 or MEIKIN
- (MAR01039): 12(S)-HPETE + 2 GSH => 12(S)-HETE + GSSG + H2O [endoplasmic reticulum]. Genes: ALOX12
- (MAR08811): 1-phosphatidyl-1D-myo-inositol-3,4-bisphosphate + ATP => ADP + H+ + phosphatidylinositol-3,4,5-trisphosphate [nucleus]. Genes: PIP5K1A or PIP5K1B or PIP5K1C or PIP5KL1
- (MAR10080): ATP + CoA + alpha-muricholic acid => AMP + PPi + alpha-muricholoyl-CoA [cytoplasm]
- (MAR04819): 3-ureidoisobutyrate + H+ + H2O => CO2 + D-3-amino-isobutanoate + NH3 [cytoplasm]. Genes: UPB1
- (MAR00530): (11Z,14Z,17Z)-eicosatrienoyl-CoA + sn-glycerol-3-phosphate => 1-acylglycerol-3P-11,14,17-eico + CoA [cytoplasm]. Genes: GPAT2 or GPAT3 or GPAM or GPAT4
- (MAR04222): 4-hydroxy-2-quinolinecarboxylic acid + glutamate + H2O <=> AKG + kynurenine [cytoplasm]. Genes: AADAT or KYAT1 or KYAT3
- (MAR03902): SAM + Phosphatidyl-N-Dimethylethanolamine => PC-LD pool + SAH [mitochondrion]. Genes: PEMT
- (MAR11155): 2 H2O + Seryl-Lysyl-Histidine <=> histidine + lysine + serine [cytoplasm]
- (MAR00735): ceramide pool + PC-LD pool => 1,2-diacylglycerol-LD-PC pool + SM pool [Golgi apparatus]. Genes: SGMS2 or SGMS1
- (MAR03198): FAD + heptanoyl-CoA => (2E)-heptenoyl-CoA + FADH2 [mitochondrion]. Genes: ACADM or ACAD9
- (MAR06709): beta-carboline + 2 H2O <=> tryptophan [cytoplasm]
- (MAR05434): CoA + Malonyl Carnitine <=> L-carnitine + malonyl-CoA [cytoplasm]. Genes: CPT1C or CPT1A or CPT1B
- (MAR03845): 5,10-methylene-THF + glycine + H2O <=> serine + THF [cytoplasm]. Genes: SHMT1
- (MAR12832): 2 H2O + rosuvastatin-5S-lactone => 2 H+ + rosuvastatin [cytoplasm]. Genes: PON3
- (MAR04453): ATP + NH3 + xanthosine-5-phosphate => AMP + GMP + H+ + PPi [cytoplasm]. Genes: GMPS
- (MAR00151): (2E)-octadecenoyl-CoA + H+ + NADH + O2 => (6Z,9Z)-octadecadienoyl-CoA + 2 H2O + NAD+ [cytoplasm]. Genes: FADS2
- (MAR11095): H2O + Leucyl-Tryptophan <=> leucine + tryptophan [cytoplasm]
- (MAR08689): D-arginine + H2O + O2 => 5-guanidino-2-oxopentanoate + H+ + H2O2 + NH3 [peroxisome]. Genes: DAO
- (MAR07600): 1-alkyl-2-acylglycerol + CDP-choline => 1-radyl-2-acyl-sn-glycero-3-phosphocholine + CMP + H+ [cytoplasm]. Genes: CEPT1 or CHPT1
- (MAR03415): (7Z,10Z,13Z,16Z,19Z)-docosapentaenoyl-CoA + H+ + malonyl-CoA => 3-oxo-all-cis-6,9,12,15,18-tetracosapentaenoyl-CoA + CO2 + CoA [endoplasmic reticulum]. Genes: ELOVL2 or ELOVL5 or ELOVL6 or ELOVL1
- (MAR12273): lithocholate + UDP-glucuronate => UDP + Lithocholic acid-24glucuronide, CDCA-24G [endoplasmic reticulum]. Genes: UGT2A1 or UGT1A3 or UGT2A3 or UGT2B7
- (MAR00793): D-galactosyl-N-acylsphingosine + H2O => ceramide pool + glucose [lysosome]. Genes: GALC
- (MAR03235): H2O + trans,cis-myristo-2,5-dienoyl-CoA => cis-(3S)-hydroxytetradec-5-enoyl-CoA [mitochondrion]. Genes: HADHA and ECHS1 and EHHADH
- (MAR02552): GSH + leukotriene A5 <=> leukotriene C5 [cytoplasm]. Genes: LTC4S
- (MAR03442): 2-trans-9,12,15,18-all-cis-tetracosapentaenoyl-CoA + H+ + NADPH <=> NADP+ + Tetracosa-9,12,15,18-All-Cis-Tetraenoyl Coenzyme A [endoplasmic reticulum]. Genes: ELOVL1
- (MAR00496): heptadecanoyl-CoA + sn-glycerol-3-phosphate => 1-acylglycerol-3P-heptade + CoA [cytoplasm]. Genes: GPAT2 or GPAT3 or GPAM or GPAT4
- (MAR07335): CMP-N-acetylneuraminate + l2fn2m2masn => CMP + H+ + keratan sulfate I biosynthesis, precursor 1 [Golgi apparatus]. Genes: ST3GAL4 or ST3GAL3
- (MAR04673): ADP + dUTP <=> ATP + dUDP [cytoplasm]. Genes: NME3 or NME6 or NME1 or NME2 or NME4 or NME5 or NME7
- (MAR01361): arachidonate + O2- => 11-peroxy-(5Z,8Z,12E,14Z)-eicosatetraenoate + H+ [cytoplasm]
- (MAR11092): H2O + Leucyl-Proline <=> leucine + proline [cytoplasm]
- (MAR11116): 2 H2O + Methionyl-Tryptophanyl-Phenylalanine <=> methionine + phenylalanine + tryptophan [cytoplasm]
- (MAR02281): H+ + myristoyl-CoA + NADPH + O2 => (9E)-tetradecenoyl-CoA + 2 H2O + NADP+ [cytoplasm]. Genes: SCD5 or SCD
- (MAR05128): H+ + NH3 <=> NH4+ [extracellular region]
- (MAR01574): 26-hydroxycholesterol + H+ + NADPH + O2 => cholest-5-ene-3beta,7alpha,27-triol + H2O + NADP+ [endoplasmic reticulum]. Genes: CYP7B1
- (MAR03213): methylmalonyl-CoA => (R)-methylmalonyl-CoA [mitochondrion]. Genes: MCEE
- (MAR02636): CoA + palmitoleoyl-carnitine <=> L-carnitine + palmitoleoyl-CoA [cytoplasm]. Genes: CPT1C or CPT1A or CPT1B
- (MAR05399): glycogenin G4G4 => glycogenin G7G1 [cytoplasm]. Genes: AGL
- (MAR04808): ATP + glutamine + H2O + N-formyl-GAR => 5-phosphoribosylformylglycinamidine + ADP + glutamate + H+ + Pi [cytoplasm]. Genes: PFAS
- (MAR08579): H2O + maltotetraose => glucose + maltotriose [extracellular region]. Genes: AMY1 or AMY2B or AMY2A or AMY1B or AMY1C or LYZL1
- (MAR07970): 2 androsterone + 2 H+ + 2 NADPH + 3 O2 => 2 16alpha-hydroxydehydroepiandrosterone + 4 H2O + 2 NADP+ [endoplasmic reticulum]. Genes: HSD17B7
- (MAR01615): CDP-diacylglycerol-CL pool + sn-glycerol-3-phosphate => CMP + H+ + PGP-CL pool [cytoplasm]. Genes: PGS1
- (MAR06794): 3-iodo-L-tyrosine + iodine => 3,5-diiodo-L-tyrosine + H+ + hydroiodic acid [cytoplasm]. Genes: TPO
- (MAR03039): H+ + NADH + O2 + 8-Dehydrocholesterol => H2O + NAD+ + 27Alpha-Hydroxy-8-Dehydrocholesterol [cytoplasm]
- (MAR07268): alpha-D-mannosyl-beta-D-mannosyl-diacetylchitobiosyldiphosphodolichol + GDP-mannose => G00005 + GDP + H+ [cytoplasm]. Genes: ALG2
- (MAR02960): 11-cis-retinal + H+ + NADPH + O2 => 4-OH-9-cis-retinal + H2O + NADP+ [cytoplasm]
- (MAR11067): glutamate + glutamine + histidine <=> 2 H2O + Histidyl-Glutamyl-Glutamine [cytoplasm]
- (MAR07754): adenosine + GTP => AMP + GDP + H+ [cytoplasm]
- (MAR01345): H2O + prostaglandin-PGB2-glyceryl ester <=> prostaglandin-PGE2-glyceryl ester [cytoplasm]
- (MAR04816): 6-[(1S,2R)-1,2-dihydroxy-3-triphosphooxypropyl]-7,8-dihydropterin + 3 H2O => dihydroneopterin + 2 H+ + 3 Pi [cytoplasm]. Genes: ALPL or ALPP or ALPI or ALPG
- (MAR04776): AKG + O2 + proline => CO2 + succinate + trans-4-hydroxy-L-proline [cytoplasm]. Genes: P4HA1 or P4HA2 or P4HA3
- (MAR07494): chondroitin sulfate E (GalNAc4,6diS-GlcA), precursor 3 + UDP-N-acetylglucosamine => chondroitin sulfate E (GalNAc4,6diS-GlcA), precursor 4 + H+ + UDP [Golgi apparatus]. Genes: CSGALNACT1 or CSGALNACT2 or CHSY3 or CHSY1 or CHPF
- (MAR06450): 9-carboxy-gamma-tocotrienol + ATP + CoA + 2 H2O + NAD+ => 7-carboxy-gamma-tocotrienol + AMP + 2 H+ + NADH + PPi + propanoyl-CoA [mitochondrion]. Genes: SLC27A1 or SLC27A4 or SLC27A2 or ACOT1 or ACOT2 or ACOT4 or BAAT or ACOT7 or HSD17B10 or HADH or ACOX1 or ACOX3 or HADHA or HADHB or ECHS1 or ACAA1 or ACAA2 or SLC27A3 or ACSF3 or ACOT8 or ACSF2 or AASDH or AMACR or HSD17B4
- (MAR01576): acetoacetate + ATP + CoA => acetoacetyl-CoA + AMP + PPi [mitochondrion]. Genes: AACS
- (MAR11104): 2 H2O + Lysyl-Phenylalanyl-Isoleucine <=> isoleucine + lysine + phenylalanine [cytoplasm]
- (MAR01025): 5,6-epoxytetraene + H2O <=> lipoxin A4 [cytoplasm]. Genes: EPHX1 or EPHX2
- (MAR03335): H2O + trans,cis-2,13-docosadienoyl-CoA => 3(S)-hydroxy-13-cis-docosenoyl-CoA [peroxisome]. Genes: HADHA and EHHADH and ECI1 and ECI2
- (MAR08759): 2 hypotaurine + O2 => 2 taurine [cytoplasm]
- (MAR03568): cholesterol-ester-11-docose + H2O => cholesterol + cis-cetoleic acid + H+ [lysosome]. Genes: CEL or LIPA
- (MAR00390): 10,13,16,19-docosatetraenoyl-CoA + H2O => 10,13,16,19-docosatetraenoic acid + CoA + H+ [cytoplasm]. Genes: ACOT1 or ACOT2 or ACOT4 or ACOT6 or BAAT or ACOT7
- (MAR08398): em2emgacpail heparan sulfate + PE-LD pool => 1,2-diacylglycerol-LD-PE pool + gpi heparan sulfate [endoplasmic reticulum]. Genes: PIGF or PIGG
- (MAR12756): O2 + Losartan => H+ + H2O + Losartan-E3174/ losartan-M6 [endoplasmic reticulum]. Genes: CYP2C9 or CYP3A4
- (MAR07025): aflatoxin B1 dialdehyde + 2 H+ => 1,2,3,4-tetrahydro-alpha,7-dihydroxy-beta-(hydroxymethyl)-9-methoxy-3,4-dioxocyclopenta[c][1]benzopyran-6-propanal [cytoplasm]. Genes: AKR7A2 or AKR7A3
- (MAR03189): 3-oxotridecanoyl-CoA + CoA => acetyl-CoA + undecanoyl-CoA [mitochondrion]. Genes: HADHA and HADHB and ACAA2
- (MAR11744): FAD + heptadecanoyl-CoA => FADH2 + Trans-Delta-2-Heptadecanoyl Coenzyme A [mitochondrion]. Genes: ACADL
- (MAR00313): AMP + docosanoyl-CoA + PPi <=> ATP + behenic acid + CoA [cytoplasm]. Genes: SLC27A2 or ACSL1 or ACSBG1 or ACSBG2 or ACSL3 or ACSL4 or ACSL5 or ACSL6 or MEIKIN
- (MAR08201): alpha-GalNAc-globoside + H+ + UDP => globoside + UDP-N-acetyl-D-galactosamine [lysosome]. Genes: NAGA
- (MAR00402): gamma-linolenoyl-CoA + H2O => CoA + gamma-linolenate + H+ [cytoplasm]. Genes: ACOT1 or ACOT2 or ACOT4 or ACOT6 or BAAT or ACOT7
- (MAR08503): H2O + lactaldehyde + NAD+ => 2 H+ + L-lactate + NADH [cytoplasm]. Genes: ALDH1A3 or ALDH3A1 or ALDH3A2 or ALDH3B1 or ALDH3B2 or ALDH7A1 or ALDH9A1
- (MAR00969): 5(S)-HETE + H+ + NADPH + O2 => 20-hydroxy-5S-HETE + H2O + NADP+ [cytoplasm]. Genes: CYP4F8 or CYP4F11 or CYP4F2 or CYP4F3 or CYP4F22
- (MAR08493): dCMP + H2O => deoxycytidine + Pi [lysosome]. Genes: ACP2
- (MAR00528): (6Z,9Z,12Z,15Z,18Z,21Z)-tetracosahexaenoyl-CoA + sn-glycerol-3-phosphate => 1-acylglycerol-3P-6,9,12,15,18,21-tetra + CoA [cytoplasm]. Genes: GPAT2 or GPAT3 or GPAM or GPAT4
- (MAR04391): DHAP <=> GAP [cytoplasm]. Genes: TPI1
- (MAR06738): dopamine + pyruvate <=> H2O + salsolinol-1-carboxylate [cytoplasm]
- (MAR04053): H+ + NADPH + O2 + Dibenzo[A,L]Pyrene => H2O + NADP+ + Dibenzo[A,L]Pyrene-11,12-Epoxide [cytoplasm]
- (MAR01260): 18,20-dioxo-20-CoA-LTB4 + CoA => 18-CoA-18-oxo-dinor-LTB4 + acetyl-CoA [peroxisome]. Genes: MYO5B and ACAA1
- (MAR01445): (R)-mevalonate + ATP => (R)-5-phosphomevalonate + ADP + H+ [cytoplasm]. Genes: MVK
- (MAR07911): 10-formyl-THF-glu(5) + ATP + glutamate => 10-formyl-THF-glu(6) + ADP + H+ + Pi [mitochondrion]. Genes: FPGS
- (MAR03337): 3-oxo-13cis-docosenoyl-CoA + CoA => (11Z)-eicosenoyl-CoA + acetyl-CoA [peroxisome]. Genes: MYO5B and ACAA1
- (MAR01266): 10,11-dihydro-LTB4 + ATP + CoA <=> 10,11-dihydro-LTB4-CoA + AMP + PPi [peroxisome]. Genes: SLC27A2 or ACSL1 or ACSBG1 or ACSBG2 or ACSL3 or ACSL4 or ACSL5 or ACSL6 or MEIKIN
- (MAR06350): H2O + 2 NAD+ + W-Hydroxydocosanoicacid => 2 H+ + 2 NADH + Docosanedioicacid [cytoplasm]. Genes: ADH5 and ALDH3A2
- (MAR08316): nLc6Cer + UDP-N-acetylglucosamine => G00077 + H+ + UDP [Golgi apparatus]. Genes: GCNT2
- (MAR00502): oleoyl-CoA + sn-glycerol-3-phosphate => 1-acylglycerol-3P-ol + CoA [cytoplasm]. Genes: GPAT2 or GPAT3 or GPAM or GPAT4
- (MAR02605): CoA + tridecanoylcarnitine <=> L-carnitine + tridecanoyl-CoA [cytoplasm]. Genes: CPT1C or CPT1A or CPT1B
- (MAR05282): apoE + 316 ATP + 632 H2O => 316 ADP + 39 alanine + 34 arginine + asparagine + 11 aspartate + 2 cysteine + 40 glutamate + 32 glutamine + 18 glycine + 320 H+ + 2 histidine + 2 isoleucine + 41 leucine + 13 lysine + 8 methionine + 4 phenylalanine + 316 Pi + 8 proline + 14 serine + 12 threonine + 8 tryptophan + 4 tyrosine + 24 valine [lysosome]. Genes: CTSA or CTSB or CTSC or CTSD or CTSE or CTSF or CTSG or CTSH or CTSK or CTSL or CTSV or CTSO or CTSW or CTSZ or LGMN or NAPSA or TPP1 or CTSS
- (MAR03875): ATP + H2O + methionine => Pi + PPi + SAM [cytoplasm]. Genes: MAT1A or MAT2B or MAT2A
- (MAR01663): choloyl-CoA + H2O => cholate + CoA + H+ [peroxisome]. Genes: ACOT8
- (MAR01976): H+ + NADPH + testosterone => 5-alpha-dihydrotestosterone + NADP+ [cytoplasm]. Genes: SRD5A1 or SRD5A2 or SRD5A3
- (MAR03507): 12,15,18,21-tetracosatetraenoyl-CoA + NADP+ <=> H+ + NADPH + trans,cis,cis,cis,cis-2,12,15,18,21-tetracosapentaenoyl-CoA [endoplasmic reticulum]. Genes: ELOVL1
- (MAR07048): bromobenzene + H+ + NADPH + O2 <=> bromobenzene-2,3-oxide + H2O + NADP+ [cytoplasm]. Genes: CYP2C9 or CYP3A7 or CYP1A1 or CYP1B1 or CYP2C8 or CYP2C18 or CYP2C19 or CYP3A43 or CYP3A4 or CYP3A5 or CYP3A7-CYP3A51P
- (MAR11168): 2 H2O + Threonyl-Tyrosyl-Methionine <=> methionine + threonine + tyrosine [cytoplasm]
- (MAR04363): 2-phospho-D-glycerate <=> H2O + PEP [cytoplasm]. Genes: ENO1 or ENO3 or ENO2
- (MAR06616): dADP + dTTP <=> dATP + dTDP [nucleus]. Genes: NME3 or NME6 or NME1 or NME2 or NME4 or NME5 or NME7
- (MAR03271): H+ + NADPH + 1-Acylglycerone 3-Phosphate => NADP+ + Lysophosphatidic Acid [cytoplasm]. Genes: AKR1A1
- (MAR08807): H2O + phosphatidylinositol-3,4,5-trisphosphate => phosphatidylinositol-4,5-bisphosphate + Pi [nucleus]. Genes: PTEN
- (MAR01239): 10,11-dihydro-20-dihydroxy-LTB4 + H+ + NADPH + O2 => 10,11-dihydro-20-trihydroxy-LTB4 + H2O + NADP+ [endoplasmic reticulum]. Genes: CYP4F8 or CYP4F11 or CYP4F2 or CYP4F3 or CYP4F22
- (MAR01979): NAD+ + pregnenolone => H+ + NADH + pregn-5-ene-3,20-dione [cytoplasm]. Genes: HSD3B1 or HSD3B2
- (MAR02684): (11Z)-eicosenoyl-CoA + L-carnitine <=> CoA + eicosenoylcarnitine(9) [cytoplasm]. Genes: CPT1C or CPT1A or CPT1B
- (MAR03496): 3(S)-hydroxy-10,13,16-all-cis-docosatrienoyl-CoA <=> H2O + trans,cis,cis,cis-2,10,13,16-docosatetraenoyl-CoA [endoplasmic reticulum]. Genes: ELOVL1
- (MAR03182): FAD + pentadecanoyl-CoA => (2E)-pentadecenoyl-CoA + FADH2 [mitochondrion]. Genes: ACADM or ACAD9 or ACADVL or ACADL
- (MAR01312): prostaglandin H2 => prostaglandin E2 [cytoplasm]. Genes: PTGES or PTGES2 or PTGES3
- (MAR00942): arachidonate + H+ + NADPH + O2 => 5,6-EET + H2O + NADP+ [cytoplasm]. Genes: CYP2C9 or CYP2E1 or CYP3A7 or CYP19A1 or CYP1A1 or CYP1A2 or CYP1B1 or CYP2A6 or CYP2A7 or CYP2A13 or CYP2B6 or CYP2C8 or CYP2C18 or CYP2C19 or CYP2D6 or CYP2F1 or CYP2J2 or CYP2S1 or CYP2U1 or CYP3A43 or CYP3A4 or CYP3A5 or CYP4B1 or CYP4F8 or CYP4F11 or CYP4F12 or CYP4X1 or CYP4Z1
- (MAR02261): 3-hydroxynonadecanoyl-CoA => (2E)-nonadecenoyl-CoA + H2O [cytoplasm]. Genes: HACD1 or HACD2 or HACD3 or HACD4 or HIGD2A
- (MAR12559): acetyl-CoA + cysteine-conjugate-acetaminophen => CoA + H+ + acetaminophen-mercapturate-conjugate/N-acetyl-cysteine-acetaminophen [cytoplasm]
- (MAR03574): cholesterol-ester-linolen + H2O => cholesterol + H+ + linolenate [lysosome]. Genes: CEL or LIPA
- (MAR01675): H2O + phytanoyl-CoA => CoA + H+ + Phytanate [peroxisome]. Genes: ACOT2

Group: reactions without an EC number (part 5 of 27)
